Glycine biosynthesis in Amylolactobacillus amylotrophicus DSM 20534

Class: Amino-acid biosynthesis. Proteins placed by automatic annotation (unreviewed entries).

Sub-pathway: glycine from L-serine
Step 1 of 1: glycine hydroxymethyltransferase (EC 2.1.2.1). Genes: glyA (FC62_GL000360, A0A0R1GX21)
  (6R)-5,10-methylene-5,6,7,8-tetrahydrofolate + glycine + H2O = (6S)-5,6,7,8-tetrahydrofolate + L-serine [RHEA:15481]
